Organism: Mesorhizobium hungaricum. Proteins placed by automatic annotation (unreviewed entries).

Sub-pathway: UDP-alpha-D-glucuronate from UDP-alpha-D-glucose
Step 1 of 1: UDP-glucose 6-dehydrogenase (EC 1.1.1.22). Genes: QV13_20670 (A0A1C2DJ93), QV13_16720 (A0A1C2DPE8)
  UDP-alpha-D-glucose + 2 NAD(+) + H2O = UDP-alpha-D-glucuronate + 2 NADH + 3 H(+) [RHEA:23596]

Pathway: UDP-alpha-D-glucuronate biosynthesis (nucleotide-sugar biosynthesis) in Mesorhizobium hungaricum.
